L-lysine biosynthesis via AAA pathway in Xylaria hypoxylon

Class: Amino-acid biosynthesis. Proteins placed by automatic annotation (unreviewed entries).

Sub-pathway: L-alpha-aminoadipate from 2-oxoglutarate
Step 1 of 5: homocitrate synthase (EC 2.3.3.14). Genes: E0Z10_g5823 (A0A4Z0Z2U8)
  acetyl-CoA + 2-oxoglutarate + H2O = (2R)-homocitrate + CoA + H(+) [RHEA:12929]

Sub-pathway: L-lysine from L-alpha-aminoadipate (fungal route)
Step 1 of 3: L-2-aminoadipate reductase (EC 1.2.1.95); L-aminoadipate-semialdehyde dehydrogenase (EC 1.2.1.31). Genes: E0Z10_g7591 (A0A4Z0YRQ1)
  (S)-2-amino-6-oxohexanoate + AMP + diphosphate + NADP(+) = L-2-aminoadipate + NADPH + ATP + H(+) [RHEA:46936]
  (S)-2-amino-6-oxohexanoate + NADP(+) + H2O = L-2-aminoadipate + NADPH + 2 H(+) [RHEA:12304]
  (S)-2-amino-6-oxohexanoate + NAD(+) + H2O = L-2-aminoadipate + NADH + 2 H(+) [RHEA:12308]
Step 3 of 3: saccharopine dehydrogenase (NAD(+), L-lysine-forming) (EC 1.5.1.7). Genes: E0Z10_g4489 (A0A4Z0Z0I4)
  L-saccharopine + NAD(+) + H2O = L-lysine + 2-oxoglutarate + NADH + H(+) [RHEA:12440]
